Pathway: vasopressin signaling pathway via receptor type 1
Species: Heterocephalus glaber
Database: Rat Genome Database Pathway Ontology annotations
Description: Vasopressin signaling via receptor type 1 couples to Gq alpha subunit leading to stimulation of phospholipase C beta, subsequent generation of second messengers and increase in intracellular calcium resulting in vasoconstriction.
Identifier: PW:0000712
Parent terms: is a vasopressin signaling pathway
Evidence codes: ISO sequence orthology

Genes annotated directly (5):
- Avpr1a (arginine vasopressin receptor 1A): ISO PMID:14624682
- Gna11 (G protein subunit alpha 11): ISO PMID:14624682
- Avp (arginine vasopressin): ISO PMID:14624682
- Gnaq (G protein subunit alpha q): ISO PMID:14624682
- Avpr1b (arginine vasopressin receptor 1B): ISO PMID:14624682
